N-acetylneuraminate degradation in Diceros bicornis minor

Class: Amino-sugar metabolism. Proteins placed by automatic annotation (unreviewed entries).

Sub-pathway: D-fructose 6-phosphate from N-acetylneuraminate
Step 4 of 5: N-acetylglucosamine-6-phosphate deacetylase (EC 3.5.1.25). Genes: HPG69_000043 (A0A7J7EP56)
  N-acetyl-D-glucosamine 6-phosphate + H2O = D-glucosamine 6-phosphate + acetate [RHEA:22936]
